Organism: Pantoea conspicua. Proteins placed by automatic annotation (unreviewed entries).

Sub-pathway: menaquinol from 1,4-dihydroxy-2-naphthoate
Step 2 of 2: demethylmenaquinone methyltransferase (EC 2.1.1.163); 2-methoxy-6-polyprenyl-1,4-benzoquinol methylase (EC 2.1.1.201). Genes: ubiE (HA41_10655, A0A1X1BW37)
  a 2-demethylmenaquinol + S-adenosyl-L-methionine = a menaquinol + S-adenosyl-L-homocysteine + H(+) [RHEA:42640]
  a 2-methoxy-6-(all-trans-polyprenyl)benzene-1,4-diol + S-adenosyl-L-methionine = a 5-methoxy-2-methyl-3-(all-trans-polyprenyl)benzene-1,4-diol + S-adenosyl-L-homocysteine + H(+) [RHEA:28286]

Pathway: menaquinone biosynthesis (quinol/quinone metabolism) in Pantoea conspicua.
